Glutathione biosynthesis in Clunio marinus

Class: Sulfur metabolism. Proteins placed by automatic annotation (unreviewed entries).

Sub-pathway: glutathione from L-cysteine and L-glutamate
Step 1 of 2: glutamate--cysteine ligase (EC 6.3.2.2). Genes: CLUMA_CG011962 (A0A1J1IHJ8)
  L-cysteine + L-glutamate + ATP = gamma-L-glutamyl-L-cysteine + ADP + phosphate + H(+) [RHEA:13285]
Step 2 of 2: glutathione synthase (EC 6.3.2.3). Genes: CLUMA_CG015836 (A0A1J1IQS8)
  gamma-L-glutamyl-L-cysteine + glycine + ATP = glutathione + ADP + phosphate + H(+) [RHEA:13557]

Not placed at a step:
Other members. Genes: CLUMA_CG016299 (A0A1J1IT86)
